Purine metabolism - Halocatena salina
KEGG pathway haad00230
Organism: Halocatena salina (Prokaryotes > Archaea > Methanobacteriota > Halocatena)
The steps and any description are KEGG's general ones. This genome's genes are matched to them by orthology.
Class: Metabolism > Nucleotide metabolism

[De novo purine biosynthesis, PRPP + glutamine => IMP (module M00048, complete in this genome)]
(1) 5-Phospho-alpha-D-ribose 1-diphosphate + L-Glutamine => 5-Phosphoribosylamine. 5-Phosphoribosylamine + Diphosphate + L-Glutamate <=> L-Glutamine + 5-Phospho-alpha-D-ribose 1-diphosphate + H2O (R01072, EC 2.4.2.14). Catalysed by amidophosphoribosyltransferase: purF (MW046_04385).
(2) 5-Phosphoribosylamine => 5'-Phosphoribosylglycinamide. ATP + 5-Phosphoribosylamine + Glycine <=> ADP + Orthophosphate + 5'-Phosphoribosylglycinamide (R04144, EC 6.3.4.13). Catalysed by phosphoribosylamine---glycine ligase: purD (MW046_09285).
(3) 5'-Phosphoribosylglycinamide => 5'-Phosphoribosyl-N-formylglycinamide. 10-Formyltetrahydrofolate + 5'-Phosphoribosylglycinamide <=> Tetrahydrofolate + 5'-Phosphoribosyl-N-formylglycinamide (R04325, EC 2.1.2.2). Catalysed by phosphoribosylglycinamide/phosphoribosylaminoimidazolecarboxamide formyltransferase: purH (MW046_04305).
(4) 5'-Phosphoribosyl-N-formylglycinamide => 2-(Formamido)-N1-(5'-phosphoribosyl)acetamidine. ATP + 5'-Phosphoribosyl-N-formylglycinamide + L-Glutamine + H2O <=> ADP + Orthophosphate + 2-(Formamido)-N1-(5'-phosphoribosyl)acetamidine + L-Glutamate (R04463, EC 6.3.5.3). Catalysed by phosphoribosylformylglycinamidine synthase subunit PurS: purS (MW046_01250); phosphoribosylformylglycinamidine synthase subunit PurQ / glutaminase: purQ (MW046_01245); phosphoribosylformylglycinamidine synthase subunit PurL: purL (MW046_00765).
(5) 2-(Formamido)-N1-(5'-phosphoribosyl)acetamidine => Aminoimidazole ribotide. ATP + 2-(Formamido)-N1-(5'-phosphoribosyl)acetamidine <=> ADP + Orthophosphate + Aminoimidazole ribotide (R04208, EC 6.3.3.1). Catalysed by phosphoribosylformylglycinamidine cyclo-ligase: purM (MW046_11465).
(6) Aminoimidazole ribotide => 5-Carboxyamino-1-(5-phospho-D-ribosyl)imidazole. ATP + Aminoimidazole ribotide + HCO3- <=> ADP + Orthophosphate + 5-Carboxyamino-1-(5-phospho-D-ribosyl)imidazole (R07404, EC 6.3.4.18). Catalysed by 5-(carboxyamino)imidazole ribonucleotide synthase: MW046_05600.
(7) 5-Carboxyamino-1-(5-phospho-D-ribosyl)imidazole <=> 1-(5-Phospho-D-ribosyl)-5-amino-4-imidazolecarboxylate (R07405, EC 5.4.99.18). Catalysed by 5-(carboxyamino)imidazole ribonucleotide mutase: purE (MW046_05605).
(8) 1-(5-Phospho-D-ribosyl)-5-amino-4-imidazolecarboxylate <=> 1-(5'-Phosphoribosyl)-5-amino-4-(N-succinocarboxamide)-imidazole. ATP + 1-(5-Phospho-D-ribosyl)-5-amino-4-imidazolecarboxylate + L-Aspartate <=> ADP + Orthophosphate + 1-(5'-Phosphoribosyl)-5-amino-4-(N-succinocarboxamide)-imidazole (R04591, EC 6.3.2.6). Catalysed by phosphoribosylaminoimidazole-succinocarboxamide synthase: MW046_01275.
(9) 1-(5'-Phosphoribosyl)-5-amino-4-(N-succinocarboxamide)-imidazole <=> 1-(5'-Phosphoribosyl)-5-amino-4-imidazolecarboxamide. 1-(5'-Phosphoribosyl)-5-amino-4-(N-succinocarboxamide)-imidazole <=> Fumarate + 1-(5'-Phosphoribosyl)-5-amino-4-imidazolecarboxamide (R04559, EC 4.3.2.2). Catalysed by adenylosuccinate lyase: purB (MW046_04300).
(10) 1-(5'-Phosphoribosyl)-5-amino-4-imidazolecarboxamide => 1-(5'-Phosphoribosyl)-5-formamido-4-imidazolecarboxamide. 10-Formyltetrahydrofolate + 1-(5'-Phosphoribosyl)-5-amino-4-imidazolecarboxamide <=> Tetrahydrofolate + 1-(5'-Phosphoribosyl)-5-formamido-4-imidazolecarboxamide (R04560, EC 2.1.2.3). Catalysed by phosphoribosylglycinamide/phosphoribosylaminoimidazolecarboxamide formyltransferase: purH.
(11) 1-(5'-Phosphoribosyl)-5-formamido-4-imidazolecarboxamide <=> IMP. IMP + H2O <=> 1-(5'-Phosphoribosyl)-5-formamido-4-imidazolecarboxamide (R01127, EC 3.5.4.10). Catalysed by IMP cyclohydrolase: MW046_07815.

[Adenine ribonucleotide biosynthesis, IMP => ADP,ATP (module M00049, complete in this genome)]
(1) IMP => N6-(1,2-Dicarboxyethyl)-AMP. GTP + IMP + L-Aspartate <=> GDP + Orthophosphate + N6-(1,2-Dicarboxyethyl)-AMP (R01135, EC 6.3.4.4). Catalysed by adenylosuccinate synthase: MW046_05300.
(2) N6-(1,2-Dicarboxyethyl)-AMP => AMP. N6-(1,2-Dicarboxyethyl)-AMP <=> Fumarate + AMP (R01083, EC 4.3.2.2). Catalysed by adenylosuccinate lyase: purB.
(3) AMP <=> ADP. ATP + AMP <=> 2 ADP (R00127, EC 2.7.4.3). Catalysed by adenylate kinase: MW046_11765; adenylate kinase: MW046_00925.
(4) ADP <=> ATP. ATP + NDP <=> ADP + Nucleoside triphosphate (R00331, EC 2.7.4.6). Catalysed by nucleoside-diphosphate kinase: ndk (MW046_03655).

[Deoxyribonucleotide biosynthesis, ADP/GDP/CDP/UDP => dATP/dGTP/dCTP/dUTP (module M00053, complete in this genome)]
(1) ADP => dADP. dADP + Thioredoxin disulfide + H2O <=> Thioredoxin + ADP (R02017, EC 1.17.4.1). Catalysed by ribonucleoside-diphosphate reductase alpha chain: MW046_07000; ribonucleoside-diphosphate reductase beta chain: MW046_07490, MW046_08235, MW046_11935, MW046_15220.
(2) dADP <=> dATP. ATP + dADP <=> ADP + dATP (R01137, EC 2.7.4.6). Catalysed by nucleoside-diphosphate kinase: ndk.
(3) New starting compound: GDP => dGDP. dGDP + Thioredoxin disulfide + H2O <=> GDP + Thioredoxin (R02019, EC 1.17.4.1). Catalysed by ribonucleoside-diphosphate reductase alpha chain: MW046_07000; ribonucleoside-diphosphate reductase beta chain: MW046_07490, MW046_08235, MW046_11935, MW046_15220.
(4) dGDP <=> dGTP. ATP + dGDP <=> ADP + dGTP (R01857, EC 2.7.4.6). Catalysed by nucleoside-diphosphate kinase: ndk.
(5) New starting compound: CDP => dCDP. dCDP + Thioredoxin disulfide + H2O <=> Thioredoxin + CDP (R02024, EC 1.17.4.1). Catalysed by ribonucleoside-diphosphate reductase alpha chain: MW046_07000; ribonucleoside-diphosphate reductase beta chain: MW046_07490, MW046_08235, MW046_11935, MW046_15220.
(6) dCDP => dCTP. ATP + dCDP <=> ADP + dCTP (R02326, EC 2.7.4.6). Catalysed by nucleoside-diphosphate kinase: ndk.
(7) New starting compound: UDP => dUDP. dUDP + Thioredoxin disulfide + H2O <=> Thioredoxin + UDP (R02018, EC 1.17.4.1). Catalysed by ribonucleoside-diphosphate reductase alpha chain: MW046_07000; ribonucleoside-diphosphate reductase beta chain: MW046_07490, MW046_08235, MW046_11935, MW046_15220.
(8) dUDP => dUTP. ATP + dUDP <=> ADP + dUTP (R02331, EC 2.7.4.6). Catalysed by nucleoside-diphosphate kinase: ndk.

[Guanine ribonucleotide biosynthesis, IMP => GDP,GTP (module M00050, partly present)]
(1) IMP => Xanthosine 5'-phosphate. IMP + NAD+ + H2O <=> Xanthosine 5'-phosphate + NADH + H+ (R01130, EC 1.1.1.205). Catalysed by IMP dehydrogenase: guaB (MW046_01800).
(2) Xanthosine 5'-phosphate => GMP. ATP + Xanthosine 5'-phosphate + Ammonia <=> AMP + Diphosphate + GMP (R01230, EC 6.3.5.2). Catalysed by GMP synthase (glutamine-hydrolysing): MW046_05975, MW046_08470, guaA (MW046_12610). Alternatively: ATP + Xanthosine 5'-phosphate + L-Glutamine + H2O <=> AMP + Diphosphate + GMP + L-Glutamate (R01231, EC 6.3.5.2). Catalysed by GMP synthase (glutamine-hydrolysing): MW046_05975, MW046_08470, guaA.
(3) GMP <=> GDP. Reaction R00332. No gene is listed for this step.
(4) GDP <=> GTP. ATP + GDP <=> ADP + GTP (R00330, EC 2.7.4.6). Catalysed by nucleoside-diphosphate kinase: ndk.

[Further reactions]
* IMP => Inosine. IMP + H2O <=> Inosine + Orthophosphate (R01126, EC 3.1.3.5). Catalysed by 5'/3'-nucleotidase: surE (MW046_00260).
* AMP => Adenosine. AMP + H2O <=> Adenosine + Orthophosphate (R00183, EC 3.1.3.5). Catalysed by 5'/3'-nucleotidase: surE.
* Urate => 5-Hydroxyisourate. Urate + Oxygen + H2O <=> 5-Hydroxyisourate + Hydrogen peroxide (R02106, EC 1.7.3.3). Catalysed by urate oxidase / 2-oxo-4-hydroxy-4-carboxy-5-ureidoimidazoline decarboxylase: pucL (MW046_18160).
* 5-Hydroxyisourate => 5-Hydroxy-2-oxo-4-ureido-2,5-dihydro-1H-imidazole-5-carboxylate. 5-Hydroxyisourate + H2O <=> 5-Hydroxy-2-oxo-4-ureido-2,5-dihydro-1H-imidazole-5-carboxylate (R06601, EC 3.5.2.17). Catalysed by 5-hydroxyisourate hydrolase: uraH (MW046_18155).
* 5-Hydroxy-2-oxo-4-ureido-2,5-dihydro-1H-imidazole-5-carboxylate => (S)-Allantoin. 5-Hydroxy-2-oxo-4-ureido-2,5-dihydro-1H-imidazole-5-carboxylate <=> (S)-Allantoin + CO2 (R06604, EC 4.1.1.97). Catalysed by 2-oxo-4-hydroxy-4-carboxy-5-ureidoimidazoline decarboxylase: uraD (MW046_18165); urate oxidase / 2-oxo-4-hydroxy-4-carboxy-5-ureidoimidazoline decarboxylase: pucL.
* GMP => Guanosine. GMP + H2O <=> Guanosine + Orthophosphate (R01227, EC 3.1.3.5). Catalysed by 5'/3'-nucleotidase: surE.
* Guanosine <=> Guanine. Guanosine + Orthophosphate <=> Guanine + alpha-D-Ribose 1-phosphate (R02147, EC 2.4.2.15). Catalysed by guanosine phosphorylase: MW046_02680.
* D-Ribose 5-phosphate => 5-Phospho-alpha-D-ribose 1-diphosphate. ATP + D-Ribose 5-phosphate <=> AMP + 5-Phospho-alpha-D-ribose 1-diphosphate (R01049, EC 2.7.6.1). Catalysed by ribose-phosphate pyrophosphokinase: prs (MW046_09525).
* 1-(5'-Phosphoribosyl)-5-amino-4-imidazolecarboxamide <=> 5-Amino-4-imidazolecarboxyamide. 1-(5'-Phosphoribosyl)-5-amino-4-imidazolecarboxamide + Diphosphate <=> 5-Amino-4-imidazolecarboxyamide + 5-Phospho-alpha-D-ribose 1-diphosphate (R04378, EC 2.4.2.7). Catalysed by adenine phosphoribosyltransferase: hpt (MW046_04690), MW046_09100.
* dAMP <=> dADP. ATP + dAMP <=> ADP + dADP (R01547, EC 2.7.4.3). Catalysed by adenylate kinase: MW046_11765; adenylate kinase: MW046_00925.
* dAMP <=> Deoxyadenosine. dAMP + H2O <=> Deoxyadenosine + Orthophosphate (R02088, EC 3.1.3.5). Catalysed by 5'/3'-nucleotidase: surE.
* AMP <=> Adenine. AMP + Diphosphate <=> Adenine + 5-Phospho-alpha-D-ribose 1-diphosphate (R00190, EC 2.4.2.7). Catalysed by adenine phosphoribosyltransferase: hpt, MW046_09100.
* Xanthosine 5'-phosphate => Xanthosine. Xanthosine 5'-phosphate + H2O <=> Xanthosine + Orthophosphate (R02719, EC 3.1.3.5). Catalysed by 5'/3'-nucleotidase: surE.
* ADP => P1,P4-Bis(5'-adenosyl)tetraphosphate. ADP + ATP <=> Orthophosphate + P1,P4-Bis(5'-adenosyl)tetraphosphate (R00126, EC 2.7.7.53). Catalysed by ATP adenylyltransferase: MW046_09335.
* ATP => 3',5'-Cyclic AMP. ATP <=> 3',5'-Cyclic AMP + Diphosphate (R00089, EC 4.6.1.1). Catalysed by adenylate cyclase, class 2: cyaB (MW046_01355).
* 3',5'-Cyclic AMP => AMP. 3',5'-Cyclic AMP + H2O <=> AMP (R00191, EC 3.1.4.53). Catalysed by 3',5'-cyclic-AMP phosphodiesterase: MW046_15115.
* dGTP => dGMP. dGTP + H2O <=> dGMP + Diphosphate (R01855, EC 3.6.1.-). Catalysed by XTP/dITP diphosphohydrolase: MW046_04600.
* dGMP <=> Deoxyguanosine. dGMP + H2O <=> Deoxyguanosine + Orthophosphate (R01968, EC 3.1.3.5). Catalysed by 5'/3'-nucleotidase: surE.
* N6-Succino-2-amino-2'-deoxyadenylate => dZMP. N6-Succino-2-amino-2'-deoxyadenylate <=> dZMP + Fumarate (R12851, EC 4.3.2.2). Catalysed by adenylosuccinate lyase: purB.
* dZDP => dZTP. dZDP + ATP <=> dZTP + ADP (R12853, EC 2.7.4.6). Catalysed by nucleoside-diphosphate kinase: ndk.
* GTP => 3',5'-Cyclic GMP. GTP <=> 3',5'-Cyclic GMP + Diphosphate (R00434, EC 4.6.1.1). Catalysed by adenylate cyclase, class 2: cyaB.
* IDP <=> ITP. ATP + IDP <=> ADP + ITP (R00722, EC 2.7.4.6). Catalysed by nucleoside-diphosphate kinase: ndk.
* ITP => IMP. ITP + H2O <=> IMP + Diphosphate (R00720, EC 3.6.1.66). Catalysed by XTP/dITP diphosphohydrolase: MW046_04600.
* ADP-ribose => D-Ribose 5-phosphate. ADP-ribose + H2O <=> AMP + D-Ribose 5-phosphate (R01054, EC 3.6.1.13, 3.6.1.-). Catalysed by ADP-ribose diphosphatase: MW046_01305, MW046_03930.
* alpha-D-Ribose 1-phosphate <=> D-Ribose 5-phosphate (R01057, EC 5.4.2.2, 5.4.2.7). Catalysed by phosphomannomutase / phosphoglucomutase: glmM (MW046_06815); phosphopentomutase: MW046_09590.
* XTP => Xanthosine 5'-phosphate. XTP + H2O <=> Xanthosine 5'-phosphate + Diphosphate (R02720, EC 3.6.1.66). Catalysed by XTP/dITP diphosphohydrolase: MW046_04600.
* dIDP <=> dITP. ATP + dIDP <=> ADP + dITP (R03530, EC 2.7.4.6). Catalysed by nucleoside-diphosphate kinase: ndk.
* dITP => 2'-Deoxyinosine 5'-phosphate. dITP + H2O <=> 2'-Deoxyinosine 5'-phosphate + Diphosphate (R03531, EC 3.6.1.66). Catalysed by XTP/dITP diphosphohydrolase: MW046_04600.
* 2',3'-Cyclic AMP => 3'-AMP. 2',3'-Cyclic AMP + H2O <=> 3'-AMP (R03537, EC 3.1.4.16). Catalysed by 2',3'-cyclic-nucleotide 2'-phosphodiesterase / 3'-nucleotidase: MW046_08170, MW046_18280.
* 3'-AMP => Adenosine. 3'-AMP + H2O <=> Adenosine + Orthophosphate (R01562, EC 3.1.3.6). Catalysed by 2',3'-cyclic-nucleotide 2'-phosphodiesterase / 3'-nucleotidase: MW046_08170, MW046_18280; 5'/3'-nucleotidase: surE.
* 2',3'-Cyclic GMP => Guanosine 3'-phosphate. 2',3'-Cyclic GMP + H2O <=> Guanosine 3'-phosphate (R05135, EC 3.1.4.16). Catalysed by 2',3'-cyclic-nucleotide 2'-phosphodiesterase / 3'-nucleotidase: MW046_08170, MW046_18280.
* Guanosine 3'-phosphate => Guanosine. Guanosine 3'-phosphate + H2O <=> Guanosine + Orthophosphate (R02148, EC 3.1.3.6). Catalysed by 2',3'-cyclic-nucleotide 2'-phosphodiesterase / 3'-nucleotidase: MW046_08170, MW046_18280; 5'/3'-nucleotidase: surE.
* Adenylyl sulfate => 3'-Phosphoadenylyl sulfate. ATP + Adenylyl sulfate <=> ADP + 3'-Phosphoadenylyl sulfate (R00509, EC 2.7.1.25). Catalysed by adenylylsulfate kinase: cysC (MW046_13770).
* Adenylyl sulfate => P1,P4-Bis(5'-adenosyl)tetraphosphate. Adenylyl sulfate + ATP <=> Sulfate + P1,P4-Bis(5'-adenosyl)tetraphosphate (R01618, EC 2.7.7.53). Catalysed by ATP adenylyltransferase: MW046_09335.

[Modules complete in this genome]
* De novo purine biosynthesis, PRPP + glutamine => IMP (M00048)
* Adenine ribonucleotide biosynthesis, IMP => ADP,ATP (M00049)
* Deoxyribonucleotide biosynthesis, ADP/GDP/CDP/UDP => dATP/dGTP/dCTP/dUTP (M00053)
* PRPP biosynthesis, ribose-5P => PRPP (M00005)
